# PI3K-Akt signaling pathway - Mustela nigripes (black-footed ferret)
KEGG pathway mnp04151
Organism: Mustela nigripes (black-footed ferret) (Eukaryotes > Animals > Mammals > Carnivora)
Derived from the reference map by orthology, which does not show that the pathway is active here.
Class: Environmental Information Processing > Signal transduction

The phosphatidylinositol 3' -kinase(PI3K)-Akt signaling pathway is activated by many types of cellular stimuli or toxic insults and regulates fundamental cellular functions such as transcription, translation, proliferation, growth, and survival. The binding of growth factors to their receptor tyrosine kinase (RTK) or G protein-coupled receptors (GPCR) stimulates class Ia and Ib PI3K isoforms, respectively. PI3K catalyzes the production of phosphatidylinositol-3,4,5-triphosphate (PIP3) at the cell membrane. PIP3 in turn serves as a second messenger that helps to activate Akt. Once active, Akt can control key cellular processes by phosphorylating substrates involved in apoptosis, protein synthesis, metabolism, and cell cycle.

[Interactions and regulation (reference wiring, genes placed by orthology)]
Key: -> activation, -| inhibition, => induced expression, =| repressed expression, --- binding, -+- dissociation, ..> indirect effect, -/- lost interaction, ... state change.
STK11 -> PRKAA2/PRKAA1
PRKAA2/PRKAA1 -> the complex of TSC2 + TSC1
the complex of TSC2 + TSC1 -| RHEB
RHEB -> the complex of RPTOR + MTOR + MLST8
the complex of RPTOR + MTOR + MLST8 -| EIF4EBP1 (phosphorylation)
EIF4EBP1 -| EIF4E group (EIF4E, EIF4E1B, EIF4E2, 132010644 [EIF4E], 132020541 [EIF4E])
AMP -> PRKAA2/PRKAA1
DDIT4 -> the complex of TSC2 + TSC1 (indirect effect)
MTOR -> RPS6KB2/RPS6KB1 (phosphorylation)
RPS6KB2/RPS6KB1 -> EIF4B; RPS6 group (RPS6, 132010218 [RP-S6e], 132010247 [RP-S6e], 132004247 [RP-S6e]) (phosphorylation)
EGF group (EGF, TGFA, AREG, FGF1, FGF2, FGF8, FGF5, FGF9, FGF22, FGF3, FGF4, FGF18, FGF7, FGF17, FGF6, FGF10, FGF20, FGF16, FGF19, FGF21, FGF23, NGF, BDNF, NTF3, NTF4, INS, IGF1, IGF2, PDGFA, PDGFB, PDGFC, PDGFD, CSF1, KITLG, FLT3LG, VEGFA, VEGFB, PGF, VEGFC, VEGFD, HGF, ANGPT1, ANGPT2, ANGPT4, EFNA1, EFNA4, EFNA3, EFNA2, EFNA5, GDNF, NRTN, ARTN, PSPN) -> EGFR group (EGFR, ERBB2, ERBB3, ERBB4, FGFR1, FGFR2, FGFR3, FGFR4, NGFR, NTRK1, NTRK2, INSR, IGF1R, PDGFRA, PDGFRB, CSF1R, KIT, FLT3, FLT1, FLT4, KDR, MET, TEK, EPHA2, RET)
EGFR group -> GRB2; IRS1
GRB2 -> SOS1/SOS2
SOS1/SOS2 -> HRAS group (HRAS, KRAS, NRAS, 132027717 [HRAS], 132002077 [NRAS])
HRAS group -> RAF1; PIK3CD group (PIK3CD, PIK3CB, PIK3CA, PIK3R3, PIK3R2, PIK3R1)
RAF1 -> MAP2K1/MAP2K2 (phosphorylation)
MAP2K1/MAP2K2 -> MAPK1/MAPK3/132008541 [ERK] (phosphorylation)
PIK3CD group -> Phosphatidylinositol-3,4,5-trisphosphate
Phosphatidylinositol-3,4,5-trisphosphate -> PDPK1; AKT1/AKT3/AKT2
PDPK1 -> RPS6KB2/RPS6KB1; PRKCA; PKN1/PKN2/PKN3; SGK1/SGK2/SGK3; AKT1/AKT3/AKT2 (phosphorylation)
AKT1/AKT3/AKT2 -> NOS3; CREB1 group (CREB1, ATF2, ATF4, CREB3L2, CREB3L3, CREB3, CREB3L4, CREB5, ATF6B, 132009003 [ATF4], 132008271 [CREB3], 132008517 [CREB3]); IKBKG/CHUK/IKBKB; MDM2 (phosphorylation)
AKT1/AKT3/AKT2 -| RAF1; GSK3B; CDKN1A; CDKN1B; FOXO3; BAD; CASP9; the complex of TSC2 + TSC1; NR4A1 (phosphorylation)
AKT1/AKT3/AKT2 is linked to BRCA1 (relation type not given)
GSK3B -| GYS2/GYS1; MYC; CCND1 (phosphorylation)
CDKN1B -| the complex of CDK2/CDK4/CDK6 + CCND1 group (CCND1, CCND2, CCND3, CCNE1, CCNE2)
CDKN1A -| the complex of CDK2/CDK4/CDK6 + CCND1 group
BAD -| BCL2L1; BCL2
FOXO3 => CDKN1B; RBL2; PCK2/PCK1; G6PC1/G6PC3/G6PC2; FASLG; BCL2L11
NR4A1 -| RXRA; BCL2
IKBKG/CHUK/IKBKB -> NFKB1/RELA (indirect effect)
NFKB1/RELA => BCL2L1; MYB
CREB1 group => BCL2; MCL1
MDM2 -| TP53
IRS1 -> PIK3CD group
TLR2/TLR4 -> RAC1
RAC1 -> PIK3CD group
PPP2CB group (PPP2CB, PPP2R1A, PPP2R1B, PPP2R2D, PPP2R2C, PPP2R2A, PPP2R2B, PPP2R3B, PPP2R3A, PPP2R3C, PPP2R5C, PPP2R5D, PPP2R5A, PPP2R5B, PPP2R5E) -| AKT1/AKT3/AKT2 (dephosphorylation)
PRL group (PRL, OSM, IL2, IL6, IL4, IL7, IFNB1, EPO, CSF3, 132004499 [GH], 132027540 [IL3], 132008962 [IFNA], 132009102 [IFNA], 132009158 [IFNA], 132009205 [IFNA], 132009311 [IFNA], 132024131 [IFNA], 132024132 [IFNA], 132024134 [IFNA], 132025116 [IFNA], 132025119 [IFNA], 132025120 [IFNA], 132025121 [IFNA], 132025122 [IFNA], 132025123 [IFNA], 132025124 [IFNA]) -> the complex of GHR group (GHR, PRLR, OSMR, IL2RA, IL2RB, IL2RG, IL3RA, IL6R, IL4R, IL7R, IFNAR1, EPOR, CSF3R) + JAK1/JAK2/JAK3
131999471 [IGH]/131999488 [IGH] --- SYK
SYK -> CD19 (phosphorylation)
the complex of CD19 + PIK3AP1 -> PIK3CD group
JAK1/JAK2/JAK3 -> PIK3CD group
THEM4 -| AKT1/AKT3/AKT2
VWF group (VWF, THBS1, COMP, THBS2, THBS3, THBS4, LAMC1, LAMB1, LAMA1, LAMA2, FN1, COL1A2, COL1A1, COL2A1, COL4A2, COL4A1, COL4A4, COL4A3, COL4A6, COL4A5, COL6A5, COL6A6, COL6A1, COL6A2, COL6A3, COL9A2, COL9A1, COL9A3, LAMA3, LAMA5, LAMA4, LAMB2, LAMB3, LAMB4, LAMC2, LAMC3, CHAD, RELN, SPP1, VTN, TNC, TNXB, TNR, TNN, IBSP, 132010492 [COL6A]) -> the complex of ITGA2B group (ITGA2B, ITGA1, ITGA2, ITGA3, ITGA4, ITGA5, ITGA6, ITGAV, ITGA7, ITGA8, ITGA9, ITGA10, ITGA11) + ITGB1 group (ITGB1, ITGB3, ITGB4, ITGB5, ITGB6, ITGB7, ITGB8) + PTK2
PTK2 -> PIK3CD group
MAGI1/MAGI2 -> PTEN
PTEN -| Phosphatidylinositol-3,4,5-trisphosphate (dephosphorylation)
the complex of HSP90AA1 group (HSP90AA1, HSP90AB1, HSP90B1, 132023924 [HSP90A], 132013588 [HSP90A]) + CDC37 -> AKT1/AKT3/AKT2
CRTC2 -> AKT1/AKT3/AKT2 (phosphorylation)
PHLPP1/PHLPP2 -| AKT1/AKT3/AKT2 (dephosphorylation)
TCL1B/MTCP1 -> AKT1/AKT3/AKT2
YWHAQ group (YWHAQ, YWHAZ, YWHAB, YWHAE, YWHAH, YWHAG, 132009118 [YWHAB_Q_Z]) -| FOXO3; BAD
the complex of GNB1 group (GNB1, GNB2, GNB3, GNB4, GNB5, GNG2, GNG3, GNG4, GNG5, GNG7, GNG8, GNG10, GNG11, GNG12, GNG13, GNGT1, GNGT2, 132017487 [GNG5], 132012969 [GNG5], 132018736 [GNG10], 132020499 [GNG12]) + F2R group (F2R, CHRM1, CHRM2, LPAR1, LPAR2, LPAR3, LPAR4, LPAR5, LPAR6) -> PIK3CG/PIK3R6/PIK3R5
PIK3CG/PIK3R6/PIK3R5 -> Phosphatidylinositol-3,4,5-trisphosphate

[Genes]
EGF (132002212): pro-epidermal growth factor [K04357]
TGFA (132021470): protransforming growth factor alpha [K08774]
AREG (132016006): amphiregulin [K09782]
FGF1 (132028621): fibroblast growth factor 1 [K18496]
FGF2 (132028444): LOW QUALITY PROTEIN: fibroblast growth factor 2 [K18497]
FGF8 (132015368): fibroblast growth factor 8 [K04358]
FGF5 (132016131): fibroblast growth factor 5 [K04358]
FGF9 (132002632): fibroblast growth factor 9 [K04358]
FGF22 (132010674): fibroblast growth factor 22 isoform X1 [K04358]
FGF3 (132004528): fibroblast growth factor 3 [K04358]
FGF4 (132004607): fibroblast growth factor 4 [K04358]
FGF18 (132027828): fibroblast growth factor 18 isoform X1 [K04358]
FGF7 (131998728): fibroblast growth factor 7 isoform X1 [K04358]
FGF17 (131998918): fibroblast growth factor 17 isoform X1 [K04358]
FGF6 (132020822): fibroblast growth factor 6 [K04358]
FGF10 (132028292): fibroblast growth factor 10 [K04358]
FGF20 (132006489): fibroblast growth factor 20 [K04358]
FGF16 (132007507): fibroblast growth factor 16 [K04358]
FGF19 (132004742): fibroblast growth factor 19 [K22603]
FGF21 (132005252): fibroblast growth factor 21 [K22429]
FGF23 (132020823): fibroblast growth factor 23 [K22428]
NGF (132000669): beta-nerve growth factor [K02582]
BDNF (132021809): brain-derived neurotrophic factor [K04355]
NTF3 (132020814): neurotrophin-3 [K04356]
NTF4 (132004785): neurotrophin-4 [K12457]
INS (132016807): insulin isoform X1 [K04526]
IGF1 (132019316): insulin-like growth factor I isoform X1 [K05459]
IGF2 (132016801): insulin-like growth factor II [K13769]
PDGFA (132026405): platelet-derived growth factor subunit A isoform X1 [K04359]
PDGFB (132019214): platelet-derived growth factor subunit B isoform X1 [K17386]
PDGFC (132000852): platelet-derived growth factor C isoform X1 [K05450]
PDGFD (132029044): platelet-derived growth factor D isoform X1 [K05450]
CSF1 (132001267): macrophage colony-stimulating factor 1 isoform X1 [K05453]
KITLG (132019375): kit ligand isoform X1 [K05461]
FLT3LG (132005678): fms-related tyrosine kinase 3 ligand isoform X1 [K05454]
VEGFA (132018637): vascular endothelial growth factor A, long form [K05448]
VEGFB (132019569): vascular endothelial growth factor B isoform X1 [K16858]
PGF (132000164): placenta growth factor isoform X1 [K16859]
VEGFC (132006384): vascular endothelial growth factor C [K05449]
VEGFD (132006722): vascular endothelial growth factor D [K05449]
HGF (132015990): hepatocyte growth factor isoform X1 [K05460]
ANGPT1 (132014233): angiopoietin-1 isoform X1 [K05465]
ANGPT2 (132006457): angiopoietin-2 isoform X1 [K05466]
ANGPT4 (132021804): angiopoietin-4 isoform X1 [K05467]
EFNA1 (132025910): ephrin-A1 [K05462]
EFNA4 (132025912): ephrin-A4 isoform X1 [K05462]
EFNA3 (132025913): ephrin-A3 isoform X1 [K05462]
EFNA2 (132012576): ephrin-A2 [K05462]
EFNA5 (132028830): ephrin-A5 isoform X1 [K05462]
GDNF (132028256): glial cell line-derived neurotrophic factor isoform X1 [K05452]
NRTN (132010842): neurturin [K25414]
ARTN (132000735): artemin [K25415]
PSPN (132010856): persephin [K25416]
EGFR (132016105): epidermal growth factor receptor [K04361; EC 2.7.10.1]
ERBB2 (132003912): receptor tyrosine-protein kinase erbB-2 [K05083; EC 2.7.10.1]
ERBB3 (132019789): receptor tyrosine-protein kinase erbB-3 [K05084; EC 2.7.10.1]
ERBB4 (132014436): receptor tyrosine-protein kinase erbB-4 [K05085; EC 2.7.10.1]
FGFR1 (132006317): fibroblast growth factor receptor 1 isoform X1 [K04362; EC 2.7.10.1]
FGFR2 (132016838): fibroblast growth factor receptor 2 isoform X1 [K05093; EC 2.7.10.1]
FGFR3 (132003670): fibroblast growth factor receptor 3 isoform X1 [K05094; EC 2.7.10.1]
FGFR4 (132028463): fibroblast growth factor receptor 4 [K05095; EC 2.7.10.1]
NGFR (132003442): tumor necrosis factor receptor superfamily member 16 [K02583]
NTRK1 (132025841): high affinity nerve growth factor receptor [K03176; EC 2.7.10.1]
NTRK2 (132024768): BDNF/NT-3 growth factors receptor isoform X1 [K04360; EC 2.7.10.1]
INSR (132010913): insulin receptor isoform X1 [K04527; EC 2.7.10.1]
IGF1R (131999088): insulin-like growth factor 1 receptor [K05087; EC 2.7.10.1]
PDGFRA (132006175): platelet-derived growth factor receptor alpha [K04363; EC 2.7.10.1]
PDGFRB (132028321): platelet-derived growth factor receptor beta isoform X1 [K05089; EC 2.7.10.1]
CSF1R (132028318): macrophage colony-stimulating factor 1 receptor [K05090; EC 2.7.10.1]
KIT (132006358): mast/stem cell growth factor receptor Kit isoform X1 [K05091; EC 2.7.10.1]
FLT3 (132002715): receptor-type tyrosine-protein kinase FLT3 [K05092; EC 2.7.10.1]
FLT1 (132002900): vascular endothelial growth factor receptor 1 isoform X1 [K05096; EC 2.7.10.1]
FLT4 (132027432): vascular endothelial growth factor receptor 3 isoform X1 [K05097; EC 2.7.10.1]
KDR (132006391): vascular endothelial growth factor receptor 2 [K05098; EC 2.7.10.1]
MET (132015770): hepatocyte growth factor receptor [K05099; EC 2.7.10.1]
TEK (132024682): angiopoietin-1 receptor isoform X1 [K05121; EC 2.7.10.1]
EPHA2 (132001601): LOW QUALITY PROTEIN: ephrin type-A receptor 2 [K05103; EC 2.7.10.1]
RET (132016602): proto-oncogene tyrosine-protein kinase receptor Ret isoform X1 [K05126; EC 2.7.10.1]
GRB2 (132003151): growth factor receptor-bound protein 2 [K04364]
SOS1 (132021307): son of sevenless homolog 1 isoform X1 [K03099]
SOS2 (131999927): son of sevenless homolog 2 isoform X1 [K03099]
HRAS (132016391): GTPase HRas isoform X1 [K02833]
132027717: LOW QUALITY PROTEIN: ras protein let-60-like [K02833]
KRAS (132019561): GTPase KRas isoform X1 [K07827]
NRAS (132001334): GTPase NRas [K07828]
132002077: LOW QUALITY PROTEIN: GTPase NRas-like [K07828]
RAF1 (132011570): RAF proto-oncogene serine/threonine-protein kinase isoform X1 [K04366; EC 2.7.11.1]
MAP2K1 (131999543): dual specificity mitogen-activated protein kinase kinase 1 [K04368; EC 2.7.12.2]
MAP2K2 (132010799): dual specificity mitogen-activated protein kinase kinase 2 isoform X1 [K04369; EC 2.7.12.2]
132008541: mitogen-activated protein kinase 1-like [K04371; EC 2.7.11.24]
MAPK1 (132023779): mitogen-activated protein kinase 1 [K04371; EC 2.7.11.24]
MAPK3 (132026755): mitogen-activated protein kinase 3 [K04371; EC 2.7.11.24]
IRS1 (132013605): insulin receptor substrate 1 [K16172]
TLR2 (132000985): toll-like receptor 2 [K10159]
TLR4 (132024470): toll-like receptor 4 isoform X1 [K10160]
RAC1 (132026481): ras-related C3 botulinum toxin substrate 1 isoform X1 [K04392]
131999471: immunoglobulin heavy chain [K06856]
131999488: immunoglobulin heavy chain [K06856]
SYK (132024902): tyrosine-protein kinase SYK isoform X1 [K05855; EC 2.7.10.2]
CD19 (132026784): B-lymphocyte antigen CD19 isoform X1 [K06465]
PIK3AP1 (132016657): phosphoinositide 3-kinase adapter protein 1 isoform X1 [K12230]
132004499: somatotropin [K05438]
PRL (132017641): prolactin isoform X1 [K05439]
OSM (132023321): oncostatin-M [K05418]
IL2 (132014406): interleukin-2 [K05429]
132027540: interleukin-3-like [K04736]
IL6 (132015023): interleukin-6 [K05405]
IL4 (132027869): interleukin-4 [K05430]
IL7 (132014103): interleukin-7 [K05431]
132008962: interferon alpha-1/2-like [K05414]
132009102: interferon alpha-1/2-like [K05414]
132009158: interferon alpha-3-like [K05414]
132009205: interferon alpha-1/2-like [K05414]
132009311: interferon alpha-1/2-like [K05414]
132024131: interferon alpha-1/2-like [K05414]
132024132: interferon alpha-1/2-like [K05414]
132024134: interferon alpha-1/2-like [K05414]
132025116: interferon alpha-1/2-like [K05414]
132025119: interferon alpha-1/2-like [K05414]
132025120: interferon alpha-1/2-like [K05414]
132025121: interferon alpha-1/2-like [K05414]
132025122: interferon alpha-1/2-like [K05414]
132025123: interferon alpha-1/2-like [K05414]
132025124: interferon alpha-14-like [K05414]
IFNB1 (132025125): interferon beta [K05415]
EPO (132026565): LOW QUALITY PROTEIN: erythropoietin [K05437]
CSF3 (132003404): granulocyte colony-stimulating factor [K05423]
GHR (132028281): growth hormone receptor isoform X1 [K05080]
PRLR (132028242): prolactin receptor [K05081]
OSMR (132028262): oncostatin-M-specific receptor subunit beta isoform X1 [K05057]
IL2RA (132020030): interleukin-2 receptor subunit alpha isoform X1 [K05068]
IL2RB (132019255): interleukin-2 receptor subunit beta isoform X1 [K05069]
IL2RG (132007353): cytokine receptor common subunit gamma [K05070]
IL3RA (132007615): interleukin-3 receptor subunit alpha isoform X1 [K04737]
IL6R (132025933): interleukin-6 receptor subunit alpha [K05055]
IL4R (132026795): interleukin-4 receptor subunit alpha [K05071]
IL7R (132028244): interleukin-7 receptor subunit alpha isoform X1 [K05072]
IFNAR1 (132012360): interferon alpha/beta receptor 1 [K05130]
EPOR (132011007): erythropoietin receptor [K05079]
CSF3R (132002214): granulocyte colony-stimulating factor receptor isoform X1 [K05061]
JAK1 (132000969): tyrosine-protein kinase JAK1 [K11217; EC 2.7.10.2]
JAK2 (132024863): tyrosine-protein kinase JAK2 [K04447; EC 2.7.10.2]
JAK3 (132011164): tyrosine-protein kinase JAK3 isoform X1 [K11218; EC 2.7.10.2]
COL1A2 (132015941): collagen alpha-2(I) chain [K06236]
COL1A1 (132003979): collagen alpha-1(I) chain [K06236]
COL2A1 (132020319): collagen alpha-1(II) chain [K19719]
COL4A2 (132002766): collagen alpha-2(IV) chain isoform X1 [K06237]
COL4A1 (132002767): collagen alpha-1(IV) chain [K06237]
COL4A4 (132013607): collagen alpha-4(IV) chain isoform X1 [K06237]
COL4A3 (132013610): collagen alpha-3(IV) chain isoform X1 [K06237]
COL4A6 (132007451): collagen alpha-6(IV) chain [K06237]
COL4A5 (132007483): collagen alpha-5(IV) chain [K06237]
132010492: LOW QUALITY PROTEIN: collagen alpha-4(VI) chain-like [K06238]
COL6A5 (132011781): collagen alpha-5(VI) chain [K06238]
COL6A6 (132011782): collagen alpha-6(VI) chain [K06238]
COL6A1 (132012489): collagen alpha-1(VI) chain [K06238]
COL6A2 (132012490): collagen alpha-2(VI) chain isoform X1 [K06238]
COL6A3 (132013678): collagen alpha-3(VI) chain [K06238]
COL9A2 (132000645): collagen alpha-2(IX) chain isoform X1 [K08131]
COL9A1 (132017222): LOW QUALITY PROTEIN: collagen alpha-1(IX) chain [K08131]
COL9A3 (132022096): collagen alpha-3(IX) chain [K08131]
LAMA1 (132023488): laminin subunit alpha-1 [K05637]
LAMA2 (132018153): laminin subunit alpha-2 [K05637]
LAMA3 (132023533): laminin subunit alpha-3 isoform X1 [K06240]
LAMA5 (132022076): laminin subunit alpha-5 isoform X1 [K06240]
LAMA4 (132018374): laminin subunit alpha-4 isoform X1 [K06241]
LAMB1 (132016044): laminin subunit beta-1 [K05636]
LAMB2 (132011312): laminin subunit beta-2 [K06243]
LAMB3 (132025545): laminin subunit beta-3 [K06244]
LAMB4 (132016046): laminin subunit beta-4 [K06245]
LAMC1 (132025447): laminin subunit gamma-1 [K05635]
LAMC2 (132025448): laminin subunit gamma-2 [K06246]
LAMC3 (132024323): laminin subunit gamma-3 [K06247]
CHAD (132004361): chondroadherin [K06248]
RELN (132016015): reelin isoform X1 [K06249; EC 3.4.21.-]
THBS1 (131999619): thrombospondin-1 [K16857]
COMP (132009762): cartilage oligomeric matrix protein isoform X1 [K04659]
THBS2 (132018467): thrombospondin-2 [K04659]
THBS3 (132025902): thrombospondin-3 isoform X1 [K04659]
THBS4 (132028767): thrombospondin-4 [K04659]
FN1 (132013520): fibronectin isoform X1 [K05717]
SPP1 (132001259): osteopontin [K06250]
VTN (132003652): vitronectin [K06251]
TNC (132024473): tenascin isoform X1 [K06252]
TNXB (132017830): LOW QUALITY PROTEIN: tenascin-X [K06252]
TNR (132025491): tenascin-R [K06252]
TNN (132026107): tenascin-N [K06252]
VWF (132019941): von Willebrand factor [K03900]
IBSP (132013970): bone sialoprotein 2 [K06253]
ITGA1 (132028298): integrin alpha-1 [K06480]
ITGA2 (132028299): integrin alpha-2 [K06481]
ITGA2B (132003633): integrin alpha-IIb [K06476]
ITGA3 (132004044): integrin alpha-3 isoform X1 [K06482]
ITGA4 (132013879): integrin alpha-4 [K06483]
ITGA5 (132019757): integrin alpha-5 isoform X1 [K06484]
ITGA6 (132013834): integrin alpha-6 isoform X1 [K06485]
ITGA7 (132019766): integrin alpha-7 isoform X1 [K06583]
ITGA8 (132020145): integrin alpha-8 [K06584]
ITGA9 (132011667): integrin alpha-9 isoform X1 [K06585]
ITGA10 (132001411): LOW QUALITY PROTEIN: integrin alpha-10 [K06586]
ITGA11 (131999559): integrin alpha-11 [K06587]
ITGAV (132013895): integrin alpha-V [K06487]
ITGB1 (132020196): integrin beta-1 [K05719]
ITGB3 (132004398): integrin beta-3 [K06493]
ITGB4 (132003460): integrin beta-4 isoform X1 [K06525]
ITGB5 (132011872): integrin beta-5 isoform X1 [K06588]
ITGB6 (132013780): integrin beta-6 isoform X1 [K06589]
ITGB7 (132019724): integrin beta-7 [K06590]
ITGB8 (132015891): integrin beta-8 isoform X1 [K06591]
PTK2 (132014328): focal adhesion kinase 1 isoform X1 [K05725; EC 2.7.10.2]
PIK3CD (132001008): phosphatidylinositol 4,5-bisphosphate 3-kinase catalytic subunit delta isoform isoform X1 [K00922; EC 2.7.1.153]
PIK3CB (132010495): LOW QUALITY PROTEIN: phosphatidylinositol 4,5-bisphosphate 3-kinase catalytic subunit beta isoform [K00922; EC 2.7.1.153]
PIK3CA (132012033): phosphatidylinositol 4,5-bisphosphate 3-kinase catalytic subunit alpha isoform [K00922; EC 2.7.1.153]
PIK3R3 (132000809): phosphatidylinositol 3-kinase regulatory subunit gamma isoform X1 [K02649]
PIK3R2 (132011173): phosphatidylinositol 3-kinase regulatory subunit beta [K02649]
PIK3R1 (132028693): phosphatidylinositol 3-kinase regulatory subunit alpha isoform X1 [K02649]
F2R (132028743): proteinase-activated receptor 1 [K03914]
CHRM1 (132019827): muscarinic acetylcholine receptor M1 [K04129]
CHRM2 (132014913): muscarinic acetylcholine receptor M2 [K04130]
LPAR1 (132024516): lysophosphatidic acid receptor 1 [K04289]
LPAR2 (132011227): lysophosphatidic acid receptor 2 [K04291]
LPAR3 (132001071): lysophosphatidic acid receptor 3 [K04294]
LPAR4 (132007415): lysophosphatidic acid receptor 4 [K04275]
LPAR5 (132019925): lysophosphatidic acid receptor 5 [K08390]
LPAR6 (132002996): lysophosphatidic acid receptor 6 [K04273]
GNB1 (132001826): guanine nucleotide-binding protein G(I)/G(S)/G(T) subunit beta-1 [K04536]
GNB2 (132026562): guanine nucleotide-binding protein G(I)/G(S)/G(T) subunit beta-2 [K04537]
GNB3 (132019915): guanine nucleotide-binding protein G(I)/G(S)/G(T) subunit beta-3 [K07825]
GNB4 (132012030): guanine nucleotide-binding protein subunit beta-4 [K04538]
GNB5 (131999766): guanine nucleotide-binding protein subunit beta-5 isoform X1 [K04539]
GNG2 (131999942): guanine nucleotide-binding protein G(I)/G(S)/G(O) subunit gamma-2 [K07826]
GNG3 (132019950): guanine nucleotide-binding protein G(I)/G(S)/G(O) subunit gamma-3 [K04540]
GNG4 (132016147): guanine nucleotide-binding protein G(I)/G(S)/G(O) subunit gamma-4 [K04541]
GNG5 (132001069): guanine nucleotide-binding protein G(I)/G(S)/G(O) subunit gamma-5 [K04542]
132017487: guanine nucleotide-binding protein G(I)/G(S)/G(O) subunit gamma-5 [K04542]
132012969: guanine nucleotide-binding protein G(I)/G(S)/G(O) subunit gamma-5-like [K04542]
GNG7 (132010751): guanine nucleotide-binding protein G(I)/G(S)/G(O) subunit gamma-7 [K04543]
GNG8 (132005567): guanine nucleotide-binding protein G(I)/G(S)/G(O) subunit gamma-8 [K04544]
GNG10 (132024511): guanine nucleotide-binding protein G(I)/G(S)/G(O) subunit gamma-10 [K04545]
132018736: guanine nucleotide-binding protein G(I)/G(S)/G(O) subunit gamma-10-like [K04545]
GNG11 (132015082): guanine nucleotide-binding protein G(I)/G(S)/G(O) subunit gamma-11 [K04546]
GNG12 (132000997): guanine nucleotide-binding protein G(I)/G(S)/G(O) subunit gamma-12 [K04347]
132020499: guanine nucleotide-binding protein G(I)/G(S)/G(O) subunit gamma-12-like [K04347]
GNG13 (132027069): guanine nucleotide-binding protein G(I)/G(S)/G(O) subunit gamma-13 [K04547]
GNGT1 (132015083): guanine nucleotide-binding protein G(T) subunit gamma-T1 [K04548]
GNGT2 (132003975): guanine nucleotide-binding protein G(I)/G(S)/G(O) subunit gamma-T2 [K04549]
PIK3CG (132016030): phosphatidylinositol 4,5-bisphosphate 3-kinase catalytic subunit gamma isoform [K21289; EC 2.7.1.153]
PIK3R6 (132003533): phosphoinositide 3-kinase regulatory subunit 6 isoform X1 [K21290]
PIK3R5 (132004319): phosphoinositide 3-kinase regulatory subunit 5 isoform X1 [K21290]
PDPK1 (132027002): 3-phosphoinositide-dependent protein kinase 1 isoform X1 [K06276; EC 2.7.11.1]
STK11 (132010698): serine/threonine-protein kinase STK11 isoform X1 [K07298; EC 2.7.11.1]
PRKAA2 (132000924): 5'-AMP-activated protein kinase catalytic subunit alpha-2 isoform X1 [K07198; EC 2.7.11.31]
PRKAA1 (132028269): 5'-AMP-activated protein kinase catalytic subunit alpha-1 isoform X1 [K07198; EC 2.7.11.31]
DDIT4 (132015241): DNA damage-inducible transcript 4 protein [K08270]
TSC1 (132024295): hamartin isoform X1 [K07206]
TSC2 (132027018): tuberin isoform X1 [K07207]
RHEB (132015553): GTP-binding protein Rheb [K07208]
MLST8 (132027015): target of rapamycin complex subunit LST8 isoform X1 [K08266]
MTOR (132001170): serine/threonine-protein kinase mTOR [K07203; EC 2.7.11.1]
RPTOR (132004086): regulatory-associated protein of mTOR [K07204]
EIF4EBP1 (132006605): eukaryotic translation initiation factor 4E-binding protein 1 [K07205]
EIF4E (132001582): eukaryotic translation initiation factor 4E isoform X1 [K03259]
132010644: LOW QUALITY PROTEIN: eukaryotic translation initiation factor 4E type 2-like [K03259]
EIF4E1B (132027533): eukaryotic translation initiation factor 4E type 1B [K03259]
132020541: eukaryotic translation initiation factor 4E-like [K03259]
EIF4E2 (132013646): eukaryotic translation initiation factor 4E type 2 isoform X1 [K03259]
RPS6KB2 (132017832): ribosomal protein S6 kinase beta-2 isoform X1 [K04688; EC 2.7.11.1]
RPS6KB1 (132004290): ribosomal protein S6 kinase beta-1 isoform X1 [K04688; EC 2.7.11.1]
EIF4B (132019717): eukaryotic translation initiation factor 4B isoform X1 [K03258]
132010218: small ribosomal subunit protein eS6-like [K02991]
132010247: small ribosomal subunit protein eS6-like [K02991]
RPS6 (132024707): small ribosomal subunit protein eS6 [K02991]
132004247: small ribosomal subunit protein eS6-like [K02991]
PRKCA (132003742): protein kinase C alpha type [K02677; EC 2.7.11.13]
PKN1 (132011076): serine/threonine-protein kinase N1 isoform X1 [K06071; EC 2.7.11.13]
PKN2 (132001092): serine/threonine-protein kinase N2 [K23691; EC 2.7.11.13]
PKN3 (132024360): serine/threonine-protein kinase N3 isoform X1 [K23692; EC 2.7.11.13]
SGK1 (132018177): serine/threonine-protein kinase Sgk1 isoform X1 [K13302; EC 2.7.11.1]
SGK2 (132021942): serine/threonine-protein kinase Sgk2 [K13303; EC 2.7.11.1]
SGK3 (132014062): serine/threonine-protein kinase Sgk3 [K13304; EC 2.7.11.1]
AKT1 (132000311): RAC-alpha serine/threonine-protein kinase [K04456; EC 2.7.11.1]
AKT3 (132025379): RAC-gamma serine/threonine-protein kinase [K04456; EC 2.7.11.1]
AKT2 (132005674): RAC-beta serine/threonine-protein kinase isoform X1 [K04456; EC 2.7.11.1]
MAGI1 (132011478): membrane-associated guanylate kinase, WW and PDZ domain-containing protein 1 isoform X1 [K05631]
MAGI2 (132015995): membrane-associated guanylate kinase, WW and PDZ domain-containing protein 2 isoform X1 [K05629]
PTEN (132016218): phosphatidylinositol 3,4,5-trisphosphate 3-phosphatase and dual-specificity protein phosphatase PTEN [K01110; EC 3.1.3.16, 3.1.3.48, 3.1.3.67]
THEM4 (132001490): acyl-coenzyme A thioesterase THEM4 isoform X1 [K16339; EC 3.1.2.2]
PPP2CB (132006351): serine/threonine-protein phosphatase 2A catalytic subunit beta isoform [K04382; EC 3.1.3.16]
PPP2R1A (132005478): serine/threonine-protein phosphatase 2A 65 kDa regulatory subunit A alpha isoform [K03456]
PPP2R1B (132028487): serine/threonine-protein phosphatase 2A 65 kDa regulatory subunit A beta isoform isoform X1 [K03456]
PPP2R2D (132016884): serine/threonine-protein phosphatase 2A 55 kDa regulatory subunit B delta isoform [K04354]
PPP2R2C (132004258): protein phosphatase 2, regulatory subunit B, gamma isoform X1 [K04354]
PPP2R2A (131999245): serine/threonine-protein phosphatase 2A 55 kDa regulatory subunit B alpha isoform isoform X1 [K04354]
PPP2R2B (132028637): serine/threonine-protein phosphatase 2A 55 kDa regulatory subunit B beta isoform isoform X1 [K04354]
PPP2R3B (132007618): serine/threonine-protein phosphatase 2A regulatory subunit B'' subunit beta [K11583]
PPP2R3A (132011814): serine/threonine-protein phosphatase 2A regulatory subunit B'' subunit alpha isoform X1 [K11583]
PPP2R3C (131999885): serine/threonine-protein phosphatase 2A regulatory subunit B'' subunit gamma [K11583]
PPP2R5C (132000267): serine/threonine-protein phosphatase 2A 56 kDa regulatory subunit gamma isoform isoform X1 [K11584]
PPP2R5D (132018044): serine/threonine-protein phosphatase 2A 56 kDa regulatory subunit delta isoform [K11584]
PPP2R5A (132025408): serine/threonine-protein phosphatase 2A 56 kDa regulatory subunit alpha isoform isoform X1 [K11584]
PPP2R5B (132019210): serine/threonine-protein phosphatase 2A 56 kDa regulatory subunit beta isoform [K11584]
PPP2R5E (132000016): serine/threonine-protein phosphatase 2A 56 kDa regulatory subunit epsilon isoform isoform X1 [K11584]
HSP90AA1 (132000270): heat shock protein HSP 90-alpha [K04079]
132023924: LOW QUALITY PROTEIN: heat shock protein HSP 90-alpha-like [K04079]
HSP90AB1 (132018009): heat shock protein HSP 90-beta [K04079]
132013588: LOW QUALITY PROTEIN: heat shock protein HSP 90-alpha-like [K04079]
HSP90B1 (132019308): endoplasmin [K09487]
CDC37 (132010972): hsp90 co-chaperone Cdc37 [K09554]
CRTC2 (132025950): LOW QUALITY PROTEIN: CREB-regulated transcription coactivator 2 [K16333]
PHLPP1 (132023668): PH domain leucine-rich repeat-containing protein phosphatase 1 [K16340; EC 3.1.3.16]
PHLPP2 (132004931): PH domain leucine-rich repeat-containing protein phosphatase 2 [K16340; EC 3.1.3.16]
TCL1B (131999463): T-cell leukemia/lymphoma protein 1B [K16836]
MTCP1 (132007343): protein p13 MTCP-1 [K16837]
NOS3 (132015570): nitric oxide synthase 3 isoform X1 [K13242; EC 1.14.13.39]
BRCA1 (132003500): breast cancer type 1 susceptibility protein isoform X1 [K10605; EC 2.3.2.27]
GSK3B (132012195): glycogen synthase kinase-3 beta isoform X1 [K03083; EC 2.7.11.26]
GYS2 (132019576): glycogen [starch] synthase, liver isoform X1 [K00693; EC 2.4.1.11]
GYS1 (132006113): glycogen [starch] synthase, muscle isoform X1 [K00693; EC 2.4.1.11]
PCK2 (131999826): phosphoenolpyruvate carboxykinase [GTP], mitochondrial [K01596; EC 4.1.1.32]
PCK1 (132022051): phosphoenolpyruvate carboxykinase, cytosolic [GTP] [K01596; EC 4.1.1.32]
G6PC1 (132003303): glucose-6-phosphatase catalytic subunit 1 isoform X1 [K01084; EC 3.1.3.9]
G6PC3 (132003680): glucose-6-phosphatase 3 isoform X1 [K01084; EC 3.1.3.9]
G6PC2 (132012988): glucose-6-phosphatase 2 isoform X1 [K01084; EC 3.1.3.9]
MYC (132014301): myc proto-oncogene protein isoform X1 [K04377]
CCND1 (132017399): G1/S-specific cyclin-D1 isoform X1 [K04503]
CDKN1A (132018107): cyclin-dependent kinase inhibitor 1 [K06625]
CDKN1B (132019499): cyclin-dependent kinase inhibitor 1B [K06624]
CDK2 (132019778): cyclin-dependent kinase 2 isoform X1 [K02206; EC 2.7.11.22]
CDK4 (132019857): cyclin-dependent kinase 4 isoform X1 [K02089; EC 2.7.11.22]
CDK6 (132015946): cyclin-dependent kinase 6 [K02091; EC 2.7.11.22]
CCND2 (132019951): G1/S-specific cyclin-D2 [K10151]
CCND3 (132018063): G1/S-specific cyclin-D3 isoform X1 [K10152]
CCNE1 (132005318): G1/S-specific cyclin-E1 [K06626]
CCNE2 (132014173): G1/S-specific cyclin-E2 [K06626]
FOXO3 (132018343): LOW QUALITY PROTEIN: forkhead box protein O3 [K09408]
RBL2 (132005434): retinoblastoma-like protein 2 isoform X1 [K16332]
FASLG (132026045): tumor necrosis factor ligand superfamily member 6 [K04389]
BCL2L11 (132021346): bcl-2-like protein 11 isoform X1 [K16341]
132009118: LOW QUALITY PROTEIN: 14-3-3 protein beta/alpha-like [K16197]
YWHAQ (132021123): 14-3-3 protein theta [K16197]
YWHAZ (132014207): 14-3-3 protein zeta/delta [K16197]
YWHAB (132021962): 14-3-3 protein beta/alpha [K16197]
YWHAE (132004535): 14-3-3 protein epsilon isoform X1 [K06630]
YWHAH (132023358): 14-3-3 protein eta [K16198]
YWHAG (132026603): 14-3-3 protein gamma [K16198]
BAD (132019536): bcl2-associated agonist of cell death [K02158]
BCL2L1 (132021817): bcl-2-like protein 1 isoform X1 [K04570]
BCL2 (132023669): apoptosis regulator Bcl-2 isoform X1 [K02161]
CASP9 (132001514): caspase-9 isoform X1 [K04399; EC 3.4.22.62]
CREB1 (132013496): cyclic AMP-responsive element-binding protein 1 isoform X1 [K05870]
ATF2 (132013851): cyclic AMP-dependent transcription factor ATF-2 isoform X1 [K04450]
132009003: cyclic AMP-dependent transcription factor ATF-4-like [K04374]
ATF4 (132019205): cyclic AMP-dependent transcription factor ATF-4 [K04374]
132008271: cyclic AMP-responsive element-binding protein 3-like protein 1 [K09048]
132008517: cyclic AMP-responsive element-binding protein 3-like protein 1 [K09048]
CREB3L2 (132015669): cyclic AMP-responsive element-binding protein 3-like protein 2 isoform X1 [K09048]
CREB3L3 (132009653): cyclic AMP-responsive element-binding protein 3-like protein 3 isoform X1 [K09048]
CREB3 (132024618): cyclic AMP-responsive element-binding protein 3 isoform X1 [K09048]
CREB3L4 (132025947): cyclic AMP-responsive element-binding protein 3-like protein 4 isoform X1 [K09048]
CREB5 (132015844): cyclic AMP-responsive element-binding protein 5 isoform X1 [K09047]
ATF6B (132017831): LOW QUALITY PROTEIN: cyclic AMP-dependent transcription factor ATF-6 beta [K09049]
MCL1 (132001445): induced myeloid leukemia cell differentiation protein Mcl-1 [K02539]
RXRA (132024263): retinoic acid receptor RXR-alpha isoform X1 [K08524]
NR4A1 (132019697): nuclear receptor subfamily 4 group A member 1 [K04465]
IKBKG (132006829): NF-kappa-B essential modulator isoform X1 [K07210]
CHUK (132016695): inhibitor of nuclear factor kappa-B kinase subunit alpha isoform X1 [K04467; EC 2.7.11.10]
IKBKB (132006530): inhibitor of nuclear factor kappa-B kinase subunit beta isoform X1 [K07209; EC 2.7.11.10]
RELA (132018657): transcription factor p65 [K04735]
NFKB1 (132001757): nuclear factor NF-kappa-B p105 subunit isoform X1 [K02580]
MYB (132017380): transcriptional activator Myb isoform X1 [K09420]
MDM2 (132019435): E3 ubiquitin-protein ligase Mdm2 isoform X1 [K06643; EC 2.3.2.27]
TP53 (132003790): cellular tumor antigen p53 isoform X1 [K04451]

[Compounds on the reference map, across all species]
AMP; Nitric oxide; 1-Phosphatidyl-D-myo-inositol 4,5-bisphosphate; Phosphatidylinositol-3,4,5-trisphosphate

[Related pathways]
Glycolysis / Gluconeogenesis; MAPK signaling pathway; ErbB signaling pathway; Chemokine signaling pathway; NF-kappa B signaling pathway; FoxO signaling pathway; Cell cycle; p53 signaling pathway; mTOR signaling pathway; Apoptosis; VEGF signaling pathway; Focal adhesion; Toll-like receptor signaling pathway; JAK-STAT signaling pathway; B cell receptor signaling pathway; Insulin signaling pathway
